Coenzyme M-coenzyme B heterodisulfide reduction in Methanohalophilus euhalobius

Class: Cofactor metabolism. Proteins placed by automatic annotation (unreviewed entries).

Other members. Genes: SAMN06295989_101198 (A0A285EMA0), SAMN06295989_10821 (A0A285G3T8), SAMN06295989_10822 (A0A285G4F4), SAMN06295989_1223 (A0A285GIC2)
